Organism: Acetatifactor muris. Proteins placed by automatic annotation (unreviewed entries).

Sub-pathway: formate from pyruvate
Step 1 of 1: formate C-acetyltransferase (EC 2.3.1.54). Genes: pflB_1 (AMURIS_04069, A0A2K4ZLR1)
  formate + acetyl-CoA = pyruvate + CoA [RHEA:11844]

Pathway: pyruvate fermentation (fermentation) in Acetatifactor muris.
